MapMan bin: Lipid metabolism > phytosterol metabolism > phytosterol C4-demethylation complex
Species: Physcomitrium patens
Database: MapMan bin assignment (MapMan store resource 542)
Identifier: 5.5.2
Parent bin: Lipid metabolism > phytosterol metabolism
Child terms with annotated genes: Lipid metabolism > phytosterol metabolism > phytosterol C4-demethylation complex > methylsterol monooxygenase component SMO1 (2); Lipid metabolism > phytosterol metabolism > phytosterol C4-demethylation complex > methylsterol monooxygenase component SMO2 (2); Lipid metabolism > phytosterol metabolism > phytosterol C4-demethylation complex > 3-beta hydroxysteroid dehydrogenase component CSD (1); Lipid metabolism > phytosterol metabolism > phytosterol C4-demethylation complex > scaffold protein component ERG28 (1)

Lipid metabolism > phytosterol metabolism > phytosterol C4-demethylation complex > methylsterol monooxygenase component SMO1 (2):
pp3c3_9920v3.1, pp3c4_31590v3.1

Lipid metabolism > phytosterol metabolism > phytosterol C4-demethylation complex > methylsterol monooxygenase component SMO2 (2):
pp3c11_23950v3.1, pp3c7_1450v3.1

Lipid metabolism > phytosterol metabolism > phytosterol C4-demethylation complex > 3-beta hydroxysteroid dehydrogenase component CSD (1):
- pp3c5_12410v3.1

Lipid metabolism > phytosterol metabolism > phytosterol C4-demethylation complex > scaffold protein component ERG28 (1):
- pp3c19_15780v3.1
